A KEGG organism pathway
Organism: Candidatus Planktophila vernalis (Prokaryotes > Bacteria > Actinomycetota > Planktophila)
Derived from the reference map by orthology, which does not show that the pathway is active here.

Reactions:
* Nicotinate D-ribonucleotide <=> Deamino-NAD+. ATP + Nicotinate D-ribonucleotide <=> Diphosphate + Deamino-NAD+ (R03005, EC 2.7.7.18). Catalysed by nicotinate-nucleotide adenylyltransferase: A7sIIA15_02300.
* Deamino-NAD+ => NAD+. ATP + Deamino-NAD+ + L-Glutamine + H2O <=> AMP + Diphosphate + NAD+ + L-Glutamate (R00257, EC 6.3.5.1). Catalysed by NAD+ synthase (glutamine-hydrolysing): A7sIIA15_02035.
* Succinate semialdehyde => Succinate. Succinate semialdehyde + NAD+ + H2O <=> Succinate + NADH + H+ (R00713, EC 1.2.1.16). Catalysed by succinate-semialdehyde dehydrogenase / glutarate-semialdehyde dehydrogenase: A7sIIA15_00250.
* Succinate semialdehyde => Succinate. Succinate semialdehyde + NADP+ + H2O <=> Succinate + NADPH + H+ (R00714, EC 1.2.1.16, 1.2.1.79). Catalysed by succinate-semialdehyde dehydrogenase / glutarate-semialdehyde dehydrogenase: A7sIIA15_00250.
* Nicotinate D-ribonucleoside <=> Nicotinate. Nicotinate D-ribonucleoside + Orthophosphate <=> Nicotinate + alpha-D-Ribose 1-phosphate + H+ (R02295, EC 2.4.2.1). Catalysed by purine-nucleoside phosphorylase: A7sIIA15_05725.
* Deamino-NAD+ => Nicotinate D-ribonucleotide. Deamino-NAD+ + H2O <=> AMP + Nicotinate D-ribonucleotide (R03004, EC 3.6.1.22). Catalysed by NAD+ diphosphatase: A7sIIA15_05925.
* NAD+ => Nicotinamide D-ribonucleotide. NAD+ + H2O <=> AMP + Nicotinamide D-ribonucleotide (R00103, EC 3.6.1.22). Catalysed by NAD+ diphosphatase: A7sIIA15_05925.
* Nicotinamide D-ribonucleotide <=> NAD+. ATP + Nicotinamide D-ribonucleotide <=> Diphosphate + NAD+ (R00137, EC 2.7.7.18). Catalysed by nicotinate-nucleotide adenylyltransferase: A7sIIA15_02300.
* NAD+ => NADP+. ATP + NAD+ <=> ADP + NADP+ (R00104, EC 2.7.1.23). Catalysed by NAD+ kinase: A7sIIA15_03775.
* NAD+ <=> NADP+. NADPH + NAD+ + H+ <=> NADP+ + NADH + H+ (R13176, EC 7.1.1.1). Catalysed by proton-translocating NAD(P)+ transhydrogenase subunit alpha: A7sIIA15_01440, A7sIIA15_01445; proton-translocating NAD(P)+ transhydrogenase subunit beta: A7sIIA15_01435.
* Nicotinamide D-ribonucleotide => Nicotinate D-ribonucleotide. Nicotinamide D-ribonucleotide + H2O <=> Nicotinate D-ribonucleotide + Ammonia (R02322, EC 3.5.1.42). Catalysed by nicotinamide-nucleotide amidase: A7sIIA15_02625.
* Nicotinamide-beta-riboside <=> Nicotinamide. Nicotinamide-beta-riboside + Orthophosphate <=> Nicotinamide + alpha-D-Ribose 1-phosphate (R02294, EC 2.4.2.1). Catalysed by purine-nucleoside phosphorylase: A7sIIA15_05725.

The pathway described above: Nicotinate and nicotinamide metabolism - Candidatus Planktophila vernalis
KEGG pathway pvn00760
Class: Metabolism > Metabolism of cofactors and vitamins
